Pathway: Exopolysaccharide biosynthesis - Mycobacterium kiyosense
KEGG pathway mky00543
Organism: Mycobacterium kiyosense (Prokaryotes > Bacteria > Actinomycetota > Mycobacterium)
The steps and any description are KEGG's general ones. This genome's genes are matched to them by orthology.
Only part of this genome's gene assignments is listed here.
Class: Metabolism > Glycan biosynthesis and metabolism

## Genes
- cysE (IWGMT90018_21590): serine O-acetyltransferase [K00640; EC 2.3.1.30]
- IWGMT90018_51540: serine acetyltransferase [K00640; EC 2.3.1.30]
- wecA (IWGMT90018_42750): decaprenyl-phosphate N-acetylglucosaminephosphotransferase [K02851; EC 2.7.8.33, 2.7.8.35]
